Steroid biosynthesis - Bombyx mori (domestic silkworm)
KEGG pathway bmor00100
Organism: Bombyx mori (domestic silkworm) (Eukaryotes > Animals > Insects > Lepidoptera)
The steps and any description are KEGG's general ones. This genome's genes are matched to them by orthology.
Class: Metabolism > Lipid metabolism

## Reactions
  Delta7-Avenasterol => 5-Dehydroavenasterol. Delta7-Avenasterol + 2 Ferrocytochrome b5 + Oxygen + 2 H+ <=> 5-Dehydroavenasterol + 2 Ferricytochrome b5 + 2 H2O (R07486, EC 1.14.19.20). Catalysed by Delta7-sterol 5-desaturase: 101741096.
  Isofucosterol => beta-Sitosterol. Isofucosterol + NADPH + H+ <=> beta-Sitosterol + NADP+ (R07488, EC 1.3.1.-). Catalysed by Delta24-sterol reductase: 101746101, 101738979.
  Episterol => 5-Dehydroepisterol. Episterol + 2 Ferrocytochrome b5 + Oxygen + 2 H+ <=> 5-Dehydroepisterol + 2 Ferricytochrome b5 + 2 H2O (R07491, EC 1.14.19.20). Catalysed by Delta7-sterol 5-desaturase: 101741096.
  24-Methylenecholesterol => Campesterol. 24-Methylenecholesterol + NADPH + H+ <=> Campesterol + NADP+ (R07493, EC 1.3.1.-). Catalysed by Delta24-sterol reductase: 101746101, 101738979.
  4,4-Dimethyl-5alpha-cholesta-8,14,24-trien-3beta-ol => 14-Demethyllanosterol. 14-Demethyllanosterol + NADP+ <=> 4,4-Dimethyl-5alpha-cholesta-8,14,24-trien-3beta-ol + NADPH + H+ (R05639, EC 1.3.1.70). Catalysed by Delta14-sterol reductase (lamin-B receptor): LBR (101737517).
  Zymosterol <=> 5alpha-Cholest-8-en-3beta-ol. Zymosterol + NADPH + H+ <=> 5alpha-Cholest-8-en-3beta-ol + NADP+ (R07498, EC 1.3.1.72). Catalysed by Delta24-sterol reductase: 101746101, 101738979.
  Lathosterol => 7-Dehydrocholesterol. Lathosterol + 2 Ferrocytochrome b5 + Oxygen + 2 H+ <=> 7-Dehydrocholesterol + 2 Ferricytochrome b5 + 2 H2O (R07215, EC 1.14.19.20). Catalysed by Delta7-sterol 5-desaturase: 101741096.
  Episterol => 5,7,24(28)-Ergostatrienol. Episterol + 2 Ferrocytochrome b5 + Oxygen + 2 H+ <=> 5,7,24(28)-Ergostatrienol + 2 Ferricytochrome b5 + 2 H2O (R07505). Catalysed by Delta7-sterol 5-desaturase: 101741096.
  24-Methylenecholesterol => 24-epi-Campesterol. 24-Methylenecholesterol + NADPH + H+ <=> 24-epi-Campesterol + NADP+ (R11096, EC 1.3.1.-). Catalysed by Delta24-sterol reductase: 101746101, 101738979.
  Lanosterol <=> 24,25-Dihydrolanosterol. Lanosterol + NADPH + H+ <=> 24,25-Dihydrolanosterol + NADP+ (R03689, EC 1.3.1.72). Catalysed by Delta24-sterol reductase: 101746101, 101738979.
  14-Demethyllanosterol <=> 4,4-Dimethyl-5alpha-cholesta-8-en-3beta-ol. 14-Demethyllanosterol + NADPH + H+ <=> 4,4-Dimethyl-5alpha-cholesta-8-en-3beta-ol + NADP+ (R07499, EC 1.3.1.72). Catalysed by Delta24-sterol reductase: 101746101, 101738979.
  7-Dehydrodesmosterol <=> 7-Dehydrocholesterol. 7-Dehydrodesmosterol + NADPH + H+ <=> 7-Dehydrocholesterol + NADP+ (R07507, EC 1.3.1.72). Catalysed by Delta24-sterol reductase: 101746101, 101738979.
  Lathosterol <=> 5alpha-Cholesta-7,24-dien-3beta-ol. Lathosterol + NADP+ <=> 5alpha-Cholesta-7,24-dien-3beta-ol + NADPH + H+ (R05703, EC 1.3.1.72). Catalysed by Delta24-sterol reductase: 101746101, 101738979.
  Cholesterol <=> Desmosterol. Cholesterol + NADP+ <=> Desmosterol + H+ + NADPH (R01457, EC 1.3.1.72). Catalysed by Delta24-sterol reductase: 101746101, 101738979.
  Cholesterol <=> Cholesterol ester. Acyl-CoA + Cholesterol <=> CoA + Cholesterol ester (R01461, EC 2.3.1.26). Catalysed by sterol O-acyltransferase: 101740142.
  Cholesterol ester => Cholesterol. Cholesterol ester + H2O <=> Cholesterol + Fatty acid (R01462, EC 3.1.1.13). Catalysed by lysosomal acid lipase/cholesteryl ester hydrolase: 101737242, 105841519, 101737372, 101739546, 101739402, 693022, 101737859, 101737626, 119629039, 119630212; bile salt-stimulated lipase: 101737366, 101745520, 101735836, ae19 (100144572), ae40 (100144550).
